# Vesicle trafficking > post-Golgi trafficking > target membrane fusion > regulation > regulatory protein (alpha-SNAP/SEC17)

Organism: Cenchrus purpureus
Source: MapMan bin assignment (PLAZA 5.0)

Genes assigned to this bin (5):
- GWHGAORA002436
- GWHGAORA018755
- GWHGAORA036290
- GWHGAORA051882
- GWHGAORA051883

Identifier: 22.3.5.2.5
Parent bin: Vesicle trafficking > post-Golgi trafficking > target membrane fusion > regulation
